Clusters of the STRING functional association network
Organism: Drosophila melanogaster

Glycosaminoglycan biosynthesis - heparan sulfate / heparin, and Chondroitin N-acetylgalactosaminyltransferase: GlcAT-I, oxt, Chsy, dlp, sfl, CG15385, Hs2st, beta4GalT7, Hsepi, botv, beta3GalTII, sotv, dally, Lar, Hs3st-B, Sulf1, Hs6st, Csgalnact, Sdc, Chpf, ttv
HS-GAG biosynthesis, and Heparin metabolic process: dlp, sfl, Hs2st, Hsepi, botv, sotv, dally, Lar, Hs3st-B, Sulf1, Hs6st, Sdc, ttv
Heparin metabolic process, and Heparan sulfate sulfotransferase activity: Hs2st, sotv, Hs3st-B, Sulf1, Hs6st, ttv
Chaperonin-containing T-complex: CCT2, CCT4, CCT7, CCT3, CCT1, CCT5, CCT8
Glycosaminoglycan biosynthesis - chondroitin sulfate / dermatan sulfate: GlcAT-I, oxt, CG15385, beta4GalT7, beta3GalTII
Nucleotide-sugar transmembrane transport, and 3-phosphoadenosine 5-phosphosulfate transport: Efr, CycJ, CG32267, CG14971, Papst2, senju, nac, CG14511, CG34163, meigo, frc, sll
Nucleotide-sugar transmembrane transporter activity: Efr, senju, nac, CG14511, meigo, frc, sll
Various types of N-glycan biosynthesis, and Glycosphingolipid biosynthetic process: egh, brn, Hexo2, SiaT, FucTD, Hexo1, FucT6, FucTA, GABPI, alpha4GT1, beta-Man, CG5731, CG7985, alpha-Man-Ib, beta4GalNAcTB, alpha-Man-Ic, Mgat1, beta4GalNAcTA, CG30059, CG18278, fdl, alpha-Man-Ia, FucTC, alpha4GT2, alpha-Man-IIa, alpha-Man-IIb, FucTB
Various types of N-glycan biosynthesis, and N-acetylglucosamine-6-sulfatase: Hexo2, FucTD, Hexo1, FucT6, FucTA, CG5731, CG7985, alpha-Man-Ib, alpha-Man-Ic, Mgat1, CG30059, CG18278, fdl, alpha-Man-Ia, FucTC, alpha-Man-IIa, alpha-Man-IIb, FucTB
Fucosyltransferase, N-terminal, and Peptidyl-asparagine modification: FucTD, FucT6, FucTA, Mgat1, FucTC, alpha-Man-IIa, FucTB
beta-N-acetylhexosaminidase activity: Hexo2, Hexo1, CG5731, CG7985, fdl
Alpha 1,4-glycosyltransferase domain, and Maintenance of polarity of follicular epithelium: egh, brn, alpha4GT1, beta-Man, alpha4GT2
Other types of O-glycan biosynthesis, and Extracellular matrix structural constituent: O-fut2, Xxylt, Pgant6, Mur18B, CG7341, CG32195, CG7304, CG7579, CG14120, CG31776, CG2975, CG3119, Eogt, CG3792, Pgant5, Mur29B, C1GalTA, CG17211, Pgant35A, CG14292, Oga, rumi, CG31139, CG10000, Mgat2, Pgant9, Pgant3, CG34056, CG34057, Np, shams, CG18558, Pmi, Pgant2, Muc30E, tnc, CG8708, CG15765, Pgant4, Mur89F, CG2983, O-fut1, Muc55B, Muc11A, Mur2B, CG16854, tgy, CG34451, CG34452, Muc18B, Pgant7
Other types of O-glycan biosynthesis: O-fut2, Xxylt, Pgant6, CG7304, CG7579, CG31776, CG2975, CG3119, Eogt, CG3792, Pgant5, C1GalTA, Pgant35A, Oga, rumi, CG31139, CG10000, Mgat2, Pgant9, Pgant3, CG34056, CG34057, shams, CG18558, Pmi, Pgant2, CG8708, Pgant4, CG2983, O-fut1, tgy, CG34451, CG34452, Pgant7
Mucin type O-glycan biosynthesis: Pgant6, CG7304, CG7579, CG31776, CG2975, CG3119, CG3792, Pgant5, C1GalTA, Pgant35A, CG10000, Mgat2, Pgant9, Pgant3, CG34056, CG34057, CG18558, Pmi, Pgant2, CG8708, Pgant4, CG2983, tgy, CG34451, CG34452, Pgant7
Mucin type O-glycan biosynthesis: Pgant6, CG7304, CG7579, CG31776, CG2975, CG3119, C1GalTA, Pgant35A, CG10000, Pgant9, Pgant3, CG34056, CG34057, CG18558, Pgant2, CG8708, Pgant4, CG2983, tgy, CG34451, CG34452
Mucin type O-glycan biosynthesis: Pgant6, CG7304, CG7579, CG31776, CG3119, C1GalTA, Pgant35A, CG10000, Pgant3, CG34056, CG34057, CG8708, Pgant4, CG2983, tgy, CG34452
Fringe-like, and Polypeptide N-acetylgalactosaminyltransferase activity: CG31776, CG3119, CG10000, tgy, CG34452
Mucin type O-glycan biosynthesis: Pgant6, C1GalTA, Pgant35A, Pgant3, CG34056, CG8708, Pgant4
Oligosaccharide biosynthetic process: CG3792, Pgant5, Mgat2, Pmi, Pgant7
Xylosyltransferase activity, and Fucose metabolism: O-fut2, Xxylt, rumi, CG31139, shams, O-fut1
Mixed, incl. Extracellular matrix structural constituent, and DNA/RNA non-specific endonuclease: Mur18B, CG7341, CG32195, CG14120, Mur29B, CG17211, CG14292, Np, Muc30E, tnc, CG15765, Mur89F, Muc55B, Muc11A, Mur2B, CG16854, Muc18B
Extracellular matrix structural constituent, and DNA/RNA non-specific endonuclease: CG14120, Mur29B, CG17211, Np, Muc30E, tnc, CG15765, Muc55B, Mur2B, Muc18B
Extracellular matrix structural constituent: Mur29B, Muc30E, tnc, Muc55B, Muc18B
Prefoldin subunit: Pfdn4, Pfdn1, Pfdn5, Pfdn6, Pfdn2
ABC transporter A, and Chitin-binding domain type 2: Cht8, CG3906, Mco4, CG6052, Muc68D, CG14645, CG11672, CG4783, CG34324, Cyp4ac2, CG31077, CG42816, CG43673, CG14125, CG8908
Multicopper oxidase, and Chitin-binding domain type 2: Cht8, CG3906, Mco4, Muc68D, CG14645, CG11672, CG34324, CG31077, CG43673, CG14125
Insect allergen-related, and Chitin binding domain superfamily: CG3906, Muc68D, CG14645, CG34324, CG14125
ABC transporter A, and Endogenous sterols: CG6052, CG4783, Cyp4ac2, CG42816, CG8908
Mixed, incl. NUDIX hydrolase domain, and DNA polymerase A domain: CG9849, NitFhit, CG13876, CG12493, CG11095, CG8289, CG15040, CG32212, Aps, CG33169, CG10898, DNApol-theta, cdi, CG4462, CG8726, Dyrk3, 825-Oak, CG32213, CG32335, CG10508, CG32214, CG44774, CG8128, CG42813, Tango9
Mostly uncharacterized, incl. DNA polymerase A domain, and Cellular amide catabolic process: NitFhit, CG13876, CG12493, CG8289, CG15040, CG32212, DNApol-theta, cdi, CG4462, CG8726, Dyrk3, 825-Oak, CG32213, CG10508, CG32214, CG44774
Mixed, incl. DNA polymerase A domain, and Sin3 complex: CG8289, CG15040, CG32212, DNApol-theta, CG4462, 825-Oak, CG44774
Mixed, incl. Cellular amide catabolic process, and Dual specificity tyrosine-phosphorylation-regulated kinase: NitFhit, CG13876, CG12493, cdi, CG8726, Dyrk3, CG10508
NUDIX hydrolase, conserved site, and CoA pyrophosphatase activity: CG11095, Aps, CG10898, CG8128, CG42813, Tango9
Mostly uncharacterized, incl. Peptidyl-glutamine modification, and Notch domain: CG12206, amx, Stoml2, CG7879, CG32486, CG11679, CG9132, isoQC, CG11309, CG13390, CG14383, CG8027, ens, CG32413, bun, CG3635, CG3894, Gss2, CG43204, Bsg25D, kmr, ImpE1, cactin, CG44098, Madm, CG46280
Mostly uncharacterized, incl. Notch domain, and OBG-type GTPase: CG12206, amx, Stoml2, CG11679, CG9132, CG11309, CG13390, CG8027, ens, CG3635, Gss2, CG43204, Bsg25D, kmr, ImpE1, cactin
Mixed, incl. Notch domain, and Cactus-binding C-terminus of cactin protein: Stoml2, CG11309, CG8027, CG3635, ImpE1, cactin
Mixed, incl. OBG-type GTPase, and Ectodermal cell fate determination: CG12206, amx, CG11679, CG9132, CG13390, kmr
Mixed, incl. Nicastrin, and Zinc finger, TRAF-type: CG32486, isoQC, bun, CG3894, CG44098, Madm
Endopeptidase Clp complex, and GroES chaperonin family: CG11267, Hsp60B, Lon, ClpP, ClpX
